Organism: Phyllobacterium myrsinacearum. Proteins placed by automatic annotation (unreviewed entries).

Sub-pathway: L-seryl-tRNA(Sec) from L-serine and tRNA(Sec)
Step 1 of 1: serine--tRNA ligase (EC 6.1.1.11). Genes: serS (FHW16_004511, A0A839ETV4)
  tRNA(Ser) + L-serine + ATP = L-seryl-tRNA(Ser) + AMP + diphosphate + H(+) [RHEA:12292]
  tRNA(Sec) + L-serine + ATP = L-seryl-tRNA(Sec) + AMP + diphosphate + H(+) [RHEA:42580]
Step 1 of 1: serine--tRNA ligase (EC 6.1.1.11). Genes: serS (C5750_04305, A0A2S9JYD3)
  tRNA(Sec) + L-serine + ATP = L-seryl-tRNA(Sec) + AMP + diphosphate + H(+) [RHEA:42580]
  tRNA(Ser) + L-serine + ATP = L-seryl-tRNA(Ser) + AMP + diphosphate + H(+) [RHEA:12292]

Pathway: selenocysteinyl-tRNA(Sec) biosynthesis (aminoacyl-trna biosynthesis) in Phyllobacterium myrsinacearum.
